DNA damage response > DNA damage sensing and signalling
Galdieria sulphuraria, MapMan bin assignment (Mercator4 X4, Ensembl Plants 39)

Identifier: 14.1
Parent bin: DNA damage response
Child terms with annotated genes: DNA damage response > DNA damage sensing and signalling > DNA double-strand break response kinase (ATM) (1); DNA damage response > DNA damage sensing and signalling > DNA single-strand break response kinase (ATR) (1)

DNA damage response > DNA damage sensing and signalling > DNA double-strand break response kinase (ATM) (1):
- Gasu_12580 (serine/threonine-protein kinase ATR)

DNA damage response > DNA damage sensing and signalling > DNA single-strand break response kinase (ATR) (1):
- Gasu_48620 (serine/threonine-protein kinase ATR)
